GDP-L-fucose biosynthesis via de novo pathway in Streptomyces zhaozhouensis

Class: Nucleotide-sugar biosynthesis. Proteins placed by automatic annotation (unreviewed entries).

Sub-pathway: GDP-L-fucose from GDP-alpha-D-mannose
Step 2 of 2: GDP-L-fucose synthase (EC 1.1.1.271). Genes: fcl (SAMN06297387_101421, A0A286DK29)
  GDP-beta-L-fucose + NADP(+) = GDP-4-dehydro-alpha-D-rhamnose + NADPH + H(+) [RHEA:18885]
